EMBL GEMs Pseudonocardia autotrophica NRRL B 16064: Membrane bioenergetics
Organism: Pseudonocardia autotrophica NRRL B 16064
3 reactions and 1 gene.
The model file names no subsystems; reactions are grouped by the subsystem or pathway that their identifiers have in BiGG, VMH, KEGG or MetaCyc, so a group may be only a fragment of its pathway.

1. FMN reductase  NADPH dependent
   FMN + H+ + NADPH -> NADP+ + Flavin mononucleotide reduced  (cytosol)

2. Menaquinol oxidase  71 protons
   2 H+ [cytosol] + 0.5 O2 [cytosol] + Menaquinol 7 [cytosol] -> H2O [cytosol] + 2 H+ [extracellular space] + Menaquinone 7 [cytosol]

3. NADH dehydrogenase  Menaquinone 7  no proton
   H+ + NADH + Menaquinone 7 -> NAD+ + Menaquinol 7  (cytosol)
   Genes: WP_037047510.1